A KEGG organism pathway
Organism: Siminovitchia fortis (Prokaryotes > Bacteria > Bacilli > Siminovitchia)
Derived from the reference map by orthology, which does not show that the pathway is active here.

## Reaction sequence 1 (genes listed for only part of it)
(1) 3-Phospho-D-glycerate => 3-Phosphonooxypyruvate. 3-Phospho-D-glycerate + NAD+ <=> 3-Phosphonooxypyruvate + NADH + H+ (R01513, EC 1.1.1.95). Catalysed by D-3-phosphoglycerate dehydrogenase / 2-oxoglutarate reductase: serA (QNH23_10935).
(2) 3-Phosphonooxypyruvate => O-Phospho-L-serine. Reaction R04173. No gene is listed for this step.
(3) O-Phospho-L-serine => L-Serine. O-Phospho-L-serine + H2O <=> L-Serine + Orthophosphate (R00582, EC 3.1.3.3). Catalysed by phosphoserine phosphatase: QNH23_16485.

## Reaction sequence 2 (genes listed for only part of it)
(1) D-Ribulose 5-phosphate + Formaldehyde => D-arabino-Hex-3-ulose 6-phosphate. Reaction R05338. No gene is listed for this step.
(2) D-arabino-Hex-3-ulose 6-phosphate => D-Fructose 6-phosphate. Reaction R05339. No gene is listed for this step.
(3) D-Fructose 6-phosphate => D-Fructose 1,6-bisphosphate. ATP + D-Fructose 6-phosphate <=> ADP + D-Fructose 1,6-bisphosphate (R00756, EC 2.7.1.11). Catalysed by 6-phosphofructokinase 1: pfkA (QNH23_02805).
(4) D-Fructose 1,6-bisphosphate <=> D-Glyceraldehyde 3-phosphate. D-Fructose 1,6-bisphosphate <=> Glycerone phosphate + D-Glyceraldehyde 3-phosphate (R01068, EC 4.1.2.13). Catalysed by fructose-bisphosphate aldolase, class II: QNH23_14025, fba (QNH23_17775).

## Further reactions
  Glycine => L-Serine. 5,10-Methylenetetrahydrofolate + Glycine + H2O <=> Tetrahydrofolate + L-Serine (R00945, EC 2.1.2.1). Catalysed by glycine hydroxymethyltransferase: glyA (QNH23_02030), glyA (QNH23_17850).
  2-Phospho-D-glycerate <=> Phosphoenolpyruvate. 2-Phospho-D-glycerate <=> Phosphoenolpyruvate + H2O (R00658, EC 4.2.1.11). Catalysed by enolase 1/2/3: eno (QNH23_01090).
  Oxaloacetate => (S)-Malate. (S)-Malate + NAD+ <=> Oxaloacetate + NADH + H+ (R00342, EC 1.1.1.37). Catalysed by malate dehydrogenase: mdh (QNH23_02840).
  Acetate <=> Acetyl phosphate. ATP + Acetate <=> ADP + Acetyl phosphate (R00315, EC 2.7.2.1). Catalysed by acetate kinase: QNH23_02615.
  Acetyl phosphate <=> Acetyl-CoA. Acetyl-CoA + Orthophosphate <=> CoA + Acetyl phosphate (R00230, EC 2.3.1.8). Catalysed by phosphate acetyltransferase: pta (QNH23_17615).
  Acetate <=> Acetyl-CoA. ATP + Acetate + CoA <=> AMP + Diphosphate + Acetyl-CoA (R00235, EC 6.2.1.1). Catalysed by acetyl-CoA synthetase: acsA (QNH23_02430), QNH23_02570, acsA (QNH23_13295).
  Phosphoenolpyruvate => (2R)-O-Phospho-3-sulfolactate. (2R)-O-Phospho-3-sulfolactate <=> Sulfite + Phosphoenolpyruvate (R07476, EC 4.4.1.19). Catalysed by phosphosulfolactate synthase: QNH23_06910.
  (2R)-3-Sulfolactate => 3-Sulfopyruvate. (2R)-3-Sulfolactate + NAD+ <=> 3-Sulfopyruvate + NADH + H+ (R07136, EC 1.1.1.37). Catalysed by malate dehydrogenase: mdh.
  D-Fructose 1,6-bisphosphate => D-Fructose 6-phosphate. D-Fructose 1,6-bisphosphate + H2O <=> D-Fructose 6-phosphate + Orthophosphate (R00762, EC 3.1.3.11). Catalysed by fructose-1,6-bisphosphatase II: glpX (QNH23_17790).
  L-Serine => 5,10-Methylenetetrahydromethanopterin. L-Serine + 5,6,7,8-Tetrahydromethanopterin <=> 5,10-Methylenetetrahydromethanopterin + Glycine + H2O (R09099, EC 2.1.2.1). Catalysed by glycine hydroxymethyltransferase: glyA.
  2-Phospho-D-glycerate <=> 3-Phospho-D-glycerate (R01518, EC 5.4.2.12). Catalysed by 2,3-bisphosphoglycerate-independent phosphoglycerate mutase: gpmI (QNH23_01085).
  Formate => CO2. Formate + NAD+ <=> H+ + CO2 + NADH (R00519, EC 1.17.1.9). Catalysed by formate dehydrogenase major subunit: fdhF (QNH23_01210).
  S-(Hydroxymethyl)glutathione => S-Formylglutathione. S-(Hydroxymethyl)glutathione + NAD+ <=> S-Formylglutathione + NADH + H+ (R06983, EC 1.1.1.284). Catalysed by S-(hydroxymethyl)glutathione dehydrogenase / alcohol dehydrogenase: QNH23_10750.
  Methylamine => N-Methyl-L-glutamate. Methylamine + L-Glutamate <=> Ammonia + N-Methyl-L-glutamate (R01586, EC 2.1.1.21). Catalysed by methylamine---glutamate N-methyltransferase subunit C: QNH23_14445.

The pathway described above: Methane metabolism - Siminovitchia fortis
KEGG pathway sfor00680
Class: Metabolism > Energy metabolism
